Protein lipoylation via endogenous pathway in Octadecabacter temperatus

Class: Protein modification. Proteins placed by automatic annotation (unreviewed entries).

Sub-pathway: protein N(6)-(lipoyl)lysine from octanoyl-[acyl-carrier-protein]
Step 1 of 2: lipoyl(octanoyl) transferase (EC 2.3.1.181). Genes: lipB (OSB_21880, A0A0K0Y738)
  octanoyl-[ACP] + L-lysyl-[protein] = N(6)-octanoyl-L-lysyl-[protein] + holo-[ACP] + H(+) [RHEA:17665]
Step 2 of 2: lipoyl synthase (EC 2.8.1.8). Genes: lipA (OSB_14150, A0A0K0Y556)
  [[Fe-S] cluster scaffold protein carrying a second [4Fe-4S](2+) cluster] + N(6)-octanoyl-L-lysyl-[protein] + 2 oxidized [2Fe-2S]-[ferredoxin] + 2 S-adenosyl-L-methionine + 4 H(+) = [[Fe-S] cluster scaffold protein] + N(6)-[(R)-dihydrolipoyl]-L-lysyl-[protein] + 4 Fe(3+) + 2 hydrogen sulfide + 2 5'-deoxyadenosine + 2 L-methionine + 2 reduced [2Fe-2S]-[ferredoxin] [RHEA:16585]
